Organism: Trifolium pratense
Source: MapMan bin assignment (PLAZA 5.0)

Component (1):
TPR.G10362

Topoisomerase component (1):
TPR.G18108

MapMan bin: Chromatin organisation > post-translational histone modification > histone arginine methylation > TDRD3-TOP3B methyl-arginine reader complex
Identifier: 12.3.4.3
Parent bin: Chromatin organisation > post-translational histone modification > histone arginine methylation
Child terms with annotated genes: Chromatin organisation > post-translational histone modification > histone arginine methylation > TDRD3-TOP3B methyl-arginine reader complex > reader component TDRD3 (1); Chromatin organisation > post-translational histone modification > histone arginine methylation > TDRD3-TOP3B methyl-arginine reader complex > topoisomerase component TOP3b (1)
